Organism: Medicago truncatula
Source: MapMan bin assignment (PLAZA 5.0)

Genes assigned to this bin (1):
- Medtr1g080420

MapMan bin: Chromatin organisation > nucleosome remodeling > other chromatin remodeling activities > Rad54-like group > chromatin remodeling factor (ATRX)
Identifier: 12.4.8.1.2
Parent bin: Chromatin organisation > nucleosome remodeling > other chromatin remodeling activities > Rad54-like group
